A KEGG organism pathway
Organism: Beta proteobacterium CB (Prokaryotes > Bacteria > Betaproteobacteria > unclassified Betaproteobacteria)
Genes are placed on KEGG's reference pathway by orthology. The organism may not use every step.

## Reaction sequence 1 (genes listed for only part of it)
1. Acetyl-CoA => Pyruvate. Reaction R01196 or R10866. No gene is listed for this step.
2. Pyruvate => Phosphoenolpyruvate. ATP + Pyruvate + H2O <=> AMP + Phosphoenolpyruvate + Orthophosphate (R00199, EC 2.7.9.2). Catalysed by pyruvate, water dikinase: D521_1233.
3. Phosphoenolpyruvate => Oxaloacetate. Orthophosphate + Oxaloacetate <=> H2O + Phosphoenolpyruvate + CO2 (R00345, EC 4.1.1.31). Catalysed by phosphoenolpyruvate carboxylase: D521_1578.
4. Oxaloacetate => (S)-Malate. (S)-Malate + NAD+ <=> Oxaloacetate + NADH + H+ (R00342, EC 1.1.1.37). Catalysed by malate dehydrogenase: D521_1014.
5. (S)-Malate <=> Fumarate. (S)-Malate <=> Fumarate + H2O (R01082, EC 4.2.1.2). Catalysed by fumarate hydratase, class I: D521_0688; fumarate hydratase subunit alpha: ttdA (D521_1338).
6. Fumarate <=> Succinate. Quinone + Succinate <=> Hydroquinone + Fumarate (R02164, EC 1.3.5.1). Catalysed by succinate dehydrogenase flavoprotein subunit: D521_1010; succinate dehydrogenase iron-sulfur subunit: D521_1009; succinate dehydrogenase cytochrome b subunit: D521_1012; succinate dehydrogenase membrane anchor subunit: D521_1011; succinate dehydrogenase flavoprotein subunit: D521_1336; succinate dehydrogenase iron-sulfur subunit: frdB (D521_1341); succinate dehydrogenase subunit C: D521_1340; succinate dehydrogenase subunit D: D521_1339.
7. Succinate => Succinyl-CoA. ATP + Succinate + CoA <=> ADP + Orthophosphate + Succinyl-CoA (R00405, EC 6.2.1.5). Catalysed by succinyl-CoA synthetase alpha subunit: D521_1827; succinyl-CoA synthetase beta subunit: sucC (D521_1828).
8. Succinyl-CoA => 2-Oxoglutarate. Reaction R01197. No gene is listed for this step.
9. 2-Oxoglutarate => Isocitrate. Isocitrate + NADP+ <=> 2-Oxoglutarate + CO2 + NADPH + H+ (R00267, EC 1.1.1.42). Catalysed by isocitrate dehydrogenase: D521_0370.
10. Isocitrate => cis-Aconitate. Isocitrate <=> cis-Aconitate + H2O (R01900, EC 4.2.1.3). Catalysed by aconitate hydratase 2 / 2-methylisocitrate dehydratase: D521_0939.
11. cis-Aconitate => Citrate. Citrate <=> cis-Aconitate + H2O (R01325, EC 4.2.1.3). Catalysed by aconitate hydratase 2 / 2-methylisocitrate dehydratase: D521_0939.
12. Citrate => (3S)-Citryl-CoA. Reaction R01322. No gene is listed for this step.
13. (3S)-Citryl-CoA => Oxaloacetate + Acetyl-CoA. Reaction R00354. No gene is listed for this step.

## Further reactions
Acetyl-CoA => Malonyl-CoA. ATP + Acetyl-CoA + HCO3- <=> ADP + Orthophosphate + Malonyl-CoA (R00742, EC 6.4.1.2). Catalysed by acetyl-CoA carboxylase, biotin carboxylase subunit: D521_0212; acetyl-CoA carboxylase carboxyl transferase subunit alpha: D521_0866; acetyl-CoA carboxylase carboxyl transferase subunit beta: D521_0996; acetyl-CoA carboxylase biotin carboxyl carrier protein: D521_0213.
(R)-Methylmalonyl-CoA <=> Succinyl-CoA (R00833, EC 5.4.99.2). Catalysed by methylmalonyl-CoA mutase: D521_0906.
3-Methylfumaryl-CoA => (3S)-Citramalyl-CoA. 3-Methylfumaryl-CoA + H2O <=> (3S)-Citramalyl-CoA (R09282, EC 4.2.1.153). Catalysed by 3-methylfumaryl-CoA hydratase: D521_0597.
Acetoacetyl-CoA => Acetyl-CoA. 2 Acetyl-CoA <=> CoA + Acetoacetyl-CoA (R00238, EC 2.3.1.9). Catalysed by acetyl-CoA C-acetyltransferase: D521_0923.
10-Formyltetrahydrofolate => 5,10-Methenyltetrahydrofolate. 5,10-Methenyltetrahydrofolate + H2O <=> 10-Formyltetrahydrofolate + H+ (R01655, EC 3.5.4.9). Catalysed by methylenetetrahydrofolate dehydrogenase (NADP+) / methenyltetrahydrofolate cyclohydrolase: D521_1039.
5,10-Methenyltetrahydrofolate => 5,10-Methylenetetrahydrofolate. 5,10-Methylenetetrahydrofolate + NADP+ <=> 5,10-Methenyltetrahydrofolate + NADPH (R01220, EC 1.5.1.5). Catalysed by methylenetetrahydrofolate dehydrogenase (NADP+) / methenyltetrahydrofolate cyclohydrolase: D521_1039.
5,10-Methylenetetrahydrofolate => 5-Methyltetrahydrofolate. 5-Methyltetrahydrofolate + NAD+ <=> 5,10-Methylenetetrahydrofolate + NADH + H+ (R07168, EC 1.5.1.54). Catalysed by methylenetetrahydrofolate reductase (NADH): D521_2003.
Acetate => Acetyl-CoA. ATP + Acetate + CoA <=> AMP + Diphosphate + Acetyl-CoA (R00235, EC 6.2.1.1). Catalysed by acetyl-CoA synthetase: D521_0689.

## Compounds on the reference map, across all species
CO2; Pyruvate; Acetyl-CoA; 2-Oxoglutarate; Acetate; Oxaloacetate; Succinate; Glyoxylate; Formate; Phosphoenolpyruvate; Malonyl-CoA; Succinyl-CoA; Propanoyl-CoA; Tetrahydrofolate; Fumarate; 5,10-Methylenetetrahydrofolate; (S)-Malate; Citrate; 3-Oxopropanoate; Acetyl phosphate; Succinate semialdehyde; 10-Formyltetrahydrofolate; CO; HCO3-; Isocitrate; Acetoacetyl-CoA; cis-Aconitate; 5-Methyltetrahydrofolate; 5,10-Methenyltetrahydrofolate; (3S)-Citryl-CoA; (S)-Methylmalonyl-CoA; Crotonoyl-CoA; Propenoyl-CoA; 4-Hydroxybutanoic acid; (3S)-Citramalyl-CoA; 3-Hydroxypropanoate; (S)-3-Hydroxybutanoyl-CoA; (R)-Methylmalonyl-CoA; L-Malyl-CoA; 3-Hydroxypropionyl-CoA; L-erythro-3-Methylmalyl-CoA; 2-Methylfumaryl-CoA; 4-Hydroxybutyryl-CoA; 3-Methylfumaryl-CoA

This pathway is Carbon fixation pathways in prokaryotes - Beta proteobacterium CB.
KEGG pathway bprc00720
Class: Metabolism > Energy metabolism

Carbon fixation is an important pathway for autotrophs living in various environments. Plants and cyanobacteria fix CO2 as organic compounds using solar energy mainly by the reductive pentose phosphate cycle (also called Calvin cycle, Calvin-Benson cycle, or Calvin-Benson-Bassham cycle). There are, at least, five additional carbon fixation pathways known to exist in autotrophic bacteria and archaea, which differ in reducing compounds, energy source, and oxygen sensitivity of enzymes. (i) The reductive citric acid cycle (Arnon-Buchanan cycle) is found in microaerophiles and anaerobes, such as green sulfur bacteria. In one complete turn of this cycle, four molecules of CO2 are fixed by the enzymes that are sensitive to oxygen, resulting in the production of one molecule of oxaloacetate, which is itself an intermediate of the cycle. (ii) The reductive acetyl-CoA pathway (Wood-Ljungdahl pathway) is found in strictly anaerobic bacteria and archaea (Proteobacteria, Planctomycetes, Spirochaetes, and Euryarchaeota), some of which are methane-forming. A bifunctional enzyme, carbon monoxide dehydrogenase/acetyl-CoA synthase, catalyzes the reactions from CO2 to CO and from CO2 to a methyl group, and then to generate acetyl-CoA. (iii) The 3-hydroxypropionate bicycle is found in some green non-sulphur bacteria of the family Chloroflexaceae. In one complete turn of this bicycle, three molecules of bicarbonate are converted into one molecule of pyruvate. In addition, this bicycle provides the secondary benefit of useful intermediates for biosynthesis: acetyl-CoA, glyoxylate, and succinyl-CoA. (iv) The hydroxypropionate-hydroxybutyrate cycle is found in aerobic Crenarchaeota, Acidianus, Metallosphaera, and Sulfolobales. Some of the intermediates and the carboxylation reactions are the same as in the 3-hydroxypropionate bicycle. One complete turn of this cycle generates two molecules of acetyl-CoA, one of which is reutilized in the the cycle and the other is removed for cell material biosynthesis. (v) The dicarboxylate-hydroxybutyrate cycle was named after its intermediates: succinate (a kind of dicarboxylate) and hydroxybutyrate. This cycle has been found only in Ignicoccus hospitals, a strictly anaerobic hyperthermophilic archaea. Recent genome study suggests that this cycle may exist in Desulfurococcales (to which Ignicoccus belongs) and Thermoproteales (a taxon close to the origin of archaea). The first half of the cycle, from acetyl-CoA to succinate-CoA, corresponds to the reductive citric acid cycle and the latter half of the cycle, from succinate-CoA to two molecules of acetyl-CoA, corresponds to the hydroxypropionate-hydroxybutyrate cycle.

## Related pathways
Carbon fixation by Calvin cycle
